Peptidoglycan biosynthesis I

Organism: Marchantia polymorpha
Source: Plant Reactome R-MPO-1119436

Inferred computationally, by protein orthology, from the curated rice pathway; names of forms and residue numbers follow that pathway's proteins.

Parent pathway: Carbohydrate metabolism

Steps, following the curated links (steps without a link are placed after those that make their inputs):

(1) UDP-N-acetylmuramoylalanine--D-glutamate ligase
Inputs: UDP-N-acetylmuramoyl-L-alanine + D-Glu + ATP
Outputs: UDP-N-acetylmuramoyl-L-alanyl-D-glutamate + Pi + ADP
Compartment: cytosol
Catalysed by: Mp6g20740, UDP-N-acetylmuramoylalanine-D-glutamate ligase activity (EC 6.3.2.9)
Where:
  D-Glu = D-glutamic acid
  UDP-N-acetylmuramoyl-L-alanyl-D-glutamate = UDP-N-acetylmuramoyl-L-alanyl-D-glutamic acid
Leads to: step 2

(2) UDP-N-acetylmuramoylalanyl-D-glutamate--2,6-diaminopimelate ligase
Inputs: UDP-N-acetylmuramoyl-L-alanyl-D-glutamate + meso-diaminopimelate + ATP
Outputs: UDP-N-acetylmuramoyl-L-alanyl-D-glutamyl-meso-2,6-diaminoheptanedioate + Pi + ADP
Compartment: cytosol
Catalysed by: Mp6g20740, UDP-N-acetylmuramoylalanine-D-glutamate ligase activity (EC 6.3.2.9)
Where:
  meso-diaminopimelate = meso-2,6-diaminopimelic acid
  UDP-N-acetylmuramoyl-L-alanyl-D-glutamyl-meso-2,6-diaminoheptanedioate = UDP-N-acetylmuramoyl-L-alanyl-D-gamma-glutamyl-meso-2,6-diaminoheptanedioic acid
Leads to: step 4

(3) D-alanine--D-alanine ligase
Inputs: 2 D-Ala [cytosol] + ATP [cytosol]
Outputs: D-alanyl-D-alanine [cytoplasm] + Pi [cytosol] + ADP [cytosol]
Catalysed by: D-alanine--D-alanine ligase [cytosol], D-alanine-D-alanine ligase activity (EC 6.3.2.4)
Where:
  D-Ala = D-alanine
  D-alanine--D-alanine ligase = any of Mp7g00900, Mp5g20000
Leads to: step 4

(4) UDP-N-acetylmuramoylalanyl-D-glutamyl-2,6-diaminopimelate--D-alanyl- D-alanine ligase
Inputs: UDP-N-acetylmuramoyl-L-alanyl-D-glutamyl-meso-2,6-diaminoheptanedioate [cytosol] + D-alanyl-D-alanine [cytoplasm] + ATP [cytosol]
Outputs: a UDP-N-acetylmuramoyl-pentapeptide [cytosol] + Pi [cytosol] + ADP [cytosol]
Catalysed by: Mp6g20740 [cytosol], UDP-N-acetylmuramoylalanine-D-glutamate ligase activity (EC 6.3.2.9)

(5) UDP-N-acetylglucosamine 1-carboxyvinyltransferase
Inputs: UDP-GlcNAc + PEP
Outputs: UDP-GlcNAc-enolpyruvate + Pi
Compartment: cytosol
Catalysed by: Mp8g07090, UDP-N-acetylglucosamine 1-carboxyvinyltransferase activity (EC 2.5.1.7)
Where:
  UDP-GlcNAc = UDP-N-acetyl-alpha-D-glucosamine(2-)
  PEP = phosphonatoenolpyruvate
  UDP-GlcNAc-enolpyruvate = UDP-N-acetyl-3-O-(1-carboxyvinyl)-D-glucosamine

Members (4): Mp5g20000, Mp6g20740, Mp7g00900, Mp8g07090